Organism: Theobroma cacao
Source: PlantRegMap (part 2 of 2)
Method: promoter scan with the factor's binding motif, no further support

Genes with the motif in their promoter, continued:
Thecc1EG022920, Thecc1EG022961, Thecc1EG022977, Thecc1EG022978, Thecc1EG023049, Thecc1EG023114, Thecc1EG023158, Thecc1EG023758, Thecc1EG023945, Thecc1EG023986, Thecc1EG024016, Thecc1EG024070, Thecc1EG024073, Thecc1EG024084, Thecc1EG024085, Thecc1EG024145, Thecc1EG024169, Thecc1EG024179, Thecc1EG024249, Thecc1EG024259, Thecc1EG024308, Thecc1EG024333, Thecc1EG024355, Thecc1EG024362, Thecc1EG024387,
Thecc1EG024415, Thecc1EG024428, Thecc1EG024432, Thecc1EG024468, Thecc1EG024623, Thecc1EG024625, Thecc1EG024626, Thecc1EG024632, Thecc1EG024677, Thecc1EG024723, Thecc1EG024740, Thecc1EG024761, Thecc1EG024764, Thecc1EG024828, Thecc1EG024842, Thecc1EG024875, Thecc1EG024878, Thecc1EG024889, Thecc1EG024925, Thecc1EG024937, Thecc1EG024940, Thecc1EG024982, Thecc1EG025000, Thecc1EG025007, Thecc1EG025044,
Thecc1EG025047, Thecc1EG025052, Thecc1EG025067, Thecc1EG025079, Thecc1EG025114, Thecc1EG025164, Thecc1EG025171, Thecc1EG025172, Thecc1EG025173, Thecc1EG025178, Thecc1EG025185, Thecc1EG025200, Thecc1EG025219, Thecc1EG025260, Thecc1EG025264, Thecc1EG025326, Thecc1EG025427, Thecc1EG025446, Thecc1EG025459, Thecc1EG025479, Thecc1EG025534, Thecc1EG025537, Thecc1EG025539, Thecc1EG025546, Thecc1EG025549,
Thecc1EG025551, Thecc1EG025594, Thecc1EG025634, Thecc1EG025678, Thecc1EG025688, Thecc1EG025717, Thecc1EG025730, Thecc1EG025733, Thecc1EG025734, Thecc1EG025759, Thecc1EG025773, Thecc1EG025775, Thecc1EG025791, Thecc1EG025810, Thecc1EG025816, Thecc1EG025817, Thecc1EG025849, Thecc1EG025850, Thecc1EG025908, Thecc1EG025910, Thecc1EG025923, Thecc1EG025933, Thecc1EG025937, Thecc1EG025980, Thecc1EG026017,
Thecc1EG026025, Thecc1EG026086, Thecc1EG026117, Thecc1EG026121, Thecc1EG026167, Thecc1EG026171, Thecc1EG026188, Thecc1EG026209, Thecc1EG026214, Thecc1EG026239, Thecc1EG026250, Thecc1EG026257, Thecc1EG026258, Thecc1EG026280, Thecc1EG026293, Thecc1EG026346, Thecc1EG026347, Thecc1EG026348, Thecc1EG026378, Thecc1EG026379, Thecc1EG026429, Thecc1EG026459, Thecc1EG026462, Thecc1EG026514, Thecc1EG026533,
Thecc1EG026546, Thecc1EG026588, Thecc1EG026608, Thecc1EG026646, Thecc1EG026647, Thecc1EG026677, Thecc1EG026689, Thecc1EG026696, Thecc1EG026750, Thecc1EG026751, Thecc1EG026752, Thecc1EG026761, Thecc1EG026807, Thecc1EG026819, Thecc1EG026839, Thecc1EG026843, Thecc1EG026845, Thecc1EG026870, Thecc1EG026875, Thecc1EG026877, Thecc1EG026950, Thecc1EG026998, Thecc1EG027014, Thecc1EG027045, Thecc1EG027064,
Thecc1EG027070, Thecc1EG027073, Thecc1EG027082, Thecc1EG027097, Thecc1EG027110, Thecc1EG027168, Thecc1EG027194, Thecc1EG027198, Thecc1EG027201, Thecc1EG027202, Thecc1EG027268, Thecc1EG027281, Thecc1EG027348, Thecc1EG027350, Thecc1EG027369, Thecc1EG027474, Thecc1EG027485, Thecc1EG027499, Thecc1EG027505, Thecc1EG027584, Thecc1EG027633, Thecc1EG027704, Thecc1EG027759, Thecc1EG027853, Thecc1EG027886,
Thecc1EG028011, Thecc1EG028013, Thecc1EG028040, Thecc1EG028072, Thecc1EG028207, Thecc1EG028279, Thecc1EG028433, Thecc1EG028492, Thecc1EG028556, Thecc1EG028612, Thecc1EG028623, Thecc1EG028726, Thecc1EG028729, Thecc1EG028739, Thecc1EG028766, Thecc1EG028775, Thecc1EG028837, Thecc1EG028860, Thecc1EG028870, Thecc1EG028884, Thecc1EG028915, Thecc1EG028961, Thecc1EG028962, Thecc1EG028976, Thecc1EG028977,
Thecc1EG029016, Thecc1EG029064, Thecc1EG029069, Thecc1EG029084, Thecc1EG029086, Thecc1EG029100, Thecc1EG029137, Thecc1EG029139, Thecc1EG029168, Thecc1EG029224, Thecc1EG029236, Thecc1EG029245, Thecc1EG029252, Thecc1EG029257, Thecc1EG029267, Thecc1EG029272, Thecc1EG029290, Thecc1EG029291, Thecc1EG029371, Thecc1EG029380, Thecc1EG029382, Thecc1EG029386, Thecc1EG029394, Thecc1EG029395, Thecc1EG029406,
Thecc1EG029409, Thecc1EG029418, Thecc1EG029425, Thecc1EG029441, Thecc1EG029450, Thecc1EG029468, Thecc1EG029470, Thecc1EG029477, Thecc1EG029485, Thecc1EG029487, Thecc1EG029493, Thecc1EG029529, Thecc1EG029530, Thecc1EG029532, Thecc1EG029564, Thecc1EG029570, Thecc1EG029601, Thecc1EG029699, Thecc1EG029703, Thecc1EG029739, Thecc1EG029751, Thecc1EG029753, Thecc1EG029775, Thecc1EG029781, Thecc1EG029800,
Thecc1EG029804, Thecc1EG029816, Thecc1EG029817, Thecc1EG029823, Thecc1EG029849, Thecc1EG029853, Thecc1EG029868, Thecc1EG029885, Thecc1EG029900, Thecc1EG029909, Thecc1EG029918, Thecc1EG029945, Thecc1EG029976, Thecc1EG029983, Thecc1EG029999, Thecc1EG030006, Thecc1EG030008, Thecc1EG030023, Thecc1EG030035, Thecc1EG030036, Thecc1EG030037, Thecc1EG030058, Thecc1EG030078, Thecc1EG030090, Thecc1EG030099,
Thecc1EG030155, Thecc1EG030204, Thecc1EG030224, Thecc1EG030231, Thecc1EG030232, Thecc1EG030233, Thecc1EG030234, Thecc1EG030245, Thecc1EG030250, Thecc1EG030256, Thecc1EG030258, Thecc1EG030278, Thecc1EG030310, Thecc1EG030324, Thecc1EG030338, Thecc1EG030339, Thecc1EG030358, Thecc1EG030368, Thecc1EG030410, Thecc1EG030411, Thecc1EG030419, Thecc1EG030421, Thecc1EG030423, Thecc1EG030455, Thecc1EG030458,
Thecc1EG030461, Thecc1EG030463, Thecc1EG030464, Thecc1EG030472, Thecc1EG030481, Thecc1EG030492, Thecc1EG030500, Thecc1EG030517, Thecc1EG030522, Thecc1EG030523, Thecc1EG030525, Thecc1EG030537, Thecc1EG030539, Thecc1EG030573, Thecc1EG030576, Thecc1EG030590, Thecc1EG030600, Thecc1EG030629, Thecc1EG030630, Thecc1EG030651, Thecc1EG030660, Thecc1EG030669, Thecc1EG030676, Thecc1EG030683, Thecc1EG030733,
Thecc1EG030768, Thecc1EG030832, Thecc1EG030833, Thecc1EG030849, Thecc1EG030863, Thecc1EG030892, Thecc1EG030943, Thecc1EG030956, Thecc1EG030958, Thecc1EG030968, Thecc1EG030977, Thecc1EG030978, Thecc1EG030991, Thecc1EG031049, Thecc1EG031065, Thecc1EG031068, Thecc1EG031083, Thecc1EG031107, Thecc1EG031134, Thecc1EG031143, Thecc1EG031171, Thecc1EG031177, Thecc1EG031182, Thecc1EG031194, Thecc1EG031248,
Thecc1EG031254, Thecc1EG031281, Thecc1EG031285, Thecc1EG031288, Thecc1EG031298, Thecc1EG031300, Thecc1EG031301, Thecc1EG031329, Thecc1EG031351, Thecc1EG031352, Thecc1EG031364, Thecc1EG031374, Thecc1EG031416, Thecc1EG031550, Thecc1EG031586, Thecc1EG031604, Thecc1EG031615, Thecc1EG031649, Thecc1EG031686, Thecc1EG031724, Thecc1EG031766, Thecc1EG031770, Thecc1EG031784, Thecc1EG031790, Thecc1EG031797,
Thecc1EG031863, Thecc1EG031878, Thecc1EG031888, Thecc1EG031902, Thecc1EG031907, Thecc1EG031908, Thecc1EG031929, Thecc1EG031938, Thecc1EG031943, Thecc1EG031957, Thecc1EG031960, Thecc1EG032000, Thecc1EG032018, Thecc1EG032126, Thecc1EG032165, Thecc1EG032175, Thecc1EG032194, Thecc1EG032209, Thecc1EG032248, Thecc1EG032249, Thecc1EG032267, Thecc1EG032314, Thecc1EG032325, Thecc1EG032332, Thecc1EG032334,
Thecc1EG032465, Thecc1EG032491, Thecc1EG032525, Thecc1EG032558, Thecc1EG032655, Thecc1EG032657, Thecc1EG033233, Thecc1EG033316, Thecc1EG033317, Thecc1EG033398, Thecc1EG033484, Thecc1EG033501, Thecc1EG033561, Thecc1EG033575, Thecc1EG033602, Thecc1EG033634, Thecc1EG033656, Thecc1EG033752, Thecc1EG033777, Thecc1EG033799, Thecc1EG033806, Thecc1EG033828, Thecc1EG033841, Thecc1EG033846, Thecc1EG033894,
Thecc1EG033903, Thecc1EG033907, Thecc1EG033951, Thecc1EG033983, Thecc1EG033996, Thecc1EG034005, Thecc1EG034054, Thecc1EG034055, Thecc1EG034078, Thecc1EG034079, Thecc1EG034101, Thecc1EG034103, Thecc1EG034116, Thecc1EG034132, Thecc1EG034134, Thecc1EG034135, Thecc1EG034142, Thecc1EG034157, Thecc1EG034194, Thecc1EG034215, Thecc1EG034242, Thecc1EG034253, Thecc1EG034275, Thecc1EG034284, Thecc1EG034305,
Thecc1EG034306, Thecc1EG034314, Thecc1EG034319, Thecc1EG034320, Thecc1EG034323, Thecc1EG034334, Thecc1EG034337, Thecc1EG034378, Thecc1EG034384, Thecc1EG034391, Thecc1EG034405, Thecc1EG034417, Thecc1EG034422, Thecc1EG034429, Thecc1EG034430, Thecc1EG034435, Thecc1EG034441, Thecc1EG034468, Thecc1EG034492, Thecc1EG034494, Thecc1EG034498, Thecc1EG034524, Thecc1EG034557, Thecc1EG034558, Thecc1EG034561,
Thecc1EG034566, Thecc1EG034575, Thecc1EG034585, Thecc1EG034586, Thecc1EG034610, Thecc1EG034622, Thecc1EG034697, Thecc1EG034711, Thecc1EG034718, Thecc1EG034719, Thecc1EG034721, Thecc1EG034722, Thecc1EG034725, Thecc1EG034737, Thecc1EG034739, Thecc1EG034748, Thecc1EG034758, Thecc1EG034759, Thecc1EG034771, Thecc1EG034784, Thecc1EG034799, Thecc1EG034801, Thecc1EG034833, Thecc1EG034841, Thecc1EG034852,
Thecc1EG034864, Thecc1EG034872, Thecc1EG034873, Thecc1EG034883, Thecc1EG034891, Thecc1EG034892, Thecc1EG034902, Thecc1EG034911, Thecc1EG034912, Thecc1EG034913, Thecc1EG034929, Thecc1EG034930, Thecc1EG034948, Thecc1EG034960, Thecc1EG034973, Thecc1EG034993, Thecc1EG035053, Thecc1EG035057, Thecc1EG035059, Thecc1EG035063, Thecc1EG035085, Thecc1EG035142, Thecc1EG035183, Thecc1EG035211, Thecc1EG035274,
Thecc1EG035283, Thecc1EG035380, Thecc1EG035450, Thecc1EG035474, Thecc1EG035501, Thecc1EG035502, Thecc1EG035503, Thecc1EG035548, Thecc1EG035580, Thecc1EG035658, Thecc1EG035690, Thecc1EG035700, Thecc1EG035789, Thecc1EG035813, Thecc1EG035854, Thecc1EG036028, Thecc1EG036081, Thecc1EG036129, Thecc1EG036200, Thecc1EG036223, Thecc1EG036279, Thecc1EG036344, Thecc1EG036394, Thecc1EG036399, Thecc1EG036404,
Thecc1EG036436, Thecc1EG036453, Thecc1EG036475, Thecc1EG036484, Thecc1EG036503, Thecc1EG036567, Thecc1EG036648, Thecc1EG036789, Thecc1EG036791, Thecc1EG036795, Thecc1EG036798, Thecc1EG036805, Thecc1EG036818, Thecc1EG036826, Thecc1EG036832, Thecc1EG036842, Thecc1EG036843, Thecc1EG036844, Thecc1EG036856, Thecc1EG036858, Thecc1EG036860, Thecc1EG036867, Thecc1EG036910, Thecc1EG036924, Thecc1EG036948,
Thecc1EG036949, Thecc1EG036972, Thecc1EG036979, Thecc1EG036986, Thecc1EG037018, Thecc1EG037031, Thecc1EG037033, Thecc1EG037051, Thecc1EG037076, Thecc1EG037099, Thecc1EG037107, Thecc1EG037113, Thecc1EG037120, Thecc1EG037128, Thecc1EG037129, Thecc1EG037141, Thecc1EG037166, Thecc1EG037195, Thecc1EG037223, Thecc1EG037228, Thecc1EG037237, Thecc1EG037242, Thecc1EG037245, Thecc1EG037271, Thecc1EG037284,
Thecc1EG037289, Thecc1EG037311, Thecc1EG037317, Thecc1EG037318, Thecc1EG037339, Thecc1EG037341, Thecc1EG037353, Thecc1EG037356, Thecc1EG037368, Thecc1EG037409, Thecc1EG037415, Thecc1EG037475, Thecc1EG037478, Thecc1EG037485, Thecc1EG037486, Thecc1EG037501, Thecc1EG037502, Thecc1EG037517, Thecc1EG037529, Thecc1EG037547, Thecc1EG037573, Thecc1EG037599, Thecc1EG037636, Thecc1EG037639, Thecc1EG037648,
Thecc1EG037655, Thecc1EG037662, Thecc1EG037672, Thecc1EG037673, Thecc1EG037687, Thecc1EG037755, Thecc1EG037759, Thecc1EG037761, Thecc1EG037786, Thecc1EG037811, Thecc1EG037814, Thecc1EG037816, Thecc1EG037824, Thecc1EG037828, Thecc1EG037863, Thecc1EG037873, Thecc1EG037875, Thecc1EG037881, Thecc1EG037904, Thecc1EG037910, Thecc1EG037934, Thecc1EG037955, Thecc1EG037959, Thecc1EG037973, Thecc1EG038027,
Thecc1EG038048, Thecc1EG038053, Thecc1EG038059, Thecc1EG038069, Thecc1EG038087, Thecc1EG038095, Thecc1EG038107, Thecc1EG038120, Thecc1EG038130, Thecc1EG038136, Thecc1EG038138, Thecc1EG038139, Thecc1EG038153, Thecc1EG038163, Thecc1EG038171, Thecc1EG038233, Thecc1EG038264, Thecc1EG038266, Thecc1EG038269, Thecc1EG038288, Thecc1EG038309, Thecc1EG038311, Thecc1EG038312, Thecc1EG038317, Thecc1EG038329,
Thecc1EG038332, Thecc1EG038389, Thecc1EG038397, Thecc1EG038398, Thecc1EG038401, Thecc1EG038405, Thecc1EG038448, Thecc1EG038453, Thecc1EG038456, Thecc1EG038478, Thecc1EG038506, Thecc1EG038767, Thecc1EG038768, Thecc1EG038826, Thecc1EG038858, Thecc1EG038870, Thecc1EG038877, Thecc1EG038923, Thecc1EG038994, Thecc1EG039087, Thecc1EG039092, Thecc1EG039203, Thecc1EG039219, Thecc1EG039235, Thecc1EG039237,
Thecc1EG039309, Thecc1EG039376, Thecc1EG039393, Thecc1EG039448, Thecc1EG039500, Thecc1EG039514, Thecc1EG039581, Thecc1EG039592, Thecc1EG039683, Thecc1EG039715, Thecc1EG039779, Thecc1EG039859, Thecc1EG039973, Thecc1EG039974, Thecc1EG040058, Thecc1EG040074, Thecc1EG040241, Thecc1EG040278, Thecc1EG040338, Thecc1EG040406, Thecc1EG040461, Thecc1EG040568, Thecc1EG040580, Thecc1EG040590, Thecc1EG040592,
Thecc1EG040610, Thecc1EG040664, Thecc1EG040694, Thecc1EG040698, Thecc1EG040732, Thecc1EG040734, Thecc1EG040740, Thecc1EG040807, Thecc1EG040867, Thecc1EG040868, Thecc1EG040873, Thecc1EG040880, Thecc1EG040883, Thecc1EG040897, Thecc1EG040920, Thecc1EG040928, Thecc1EG040932, Thecc1EG040973, Thecc1EG041026, Thecc1EG041043, Thecc1EG041044, Thecc1EG041076, Thecc1EG041091, Thecc1EG041105, Thecc1EG041123,
Thecc1EG041149, Thecc1EG041166, Thecc1EG041247, Thecc1EG041283, Thecc1EG041284, Thecc1EG041286, Thecc1EG041287, Thecc1EG041336, Thecc1EG041337, Thecc1EG041338, Thecc1EG041383, Thecc1EG041403, Thecc1EG041418, Thecc1EG041444, Thecc1EG041484, Thecc1EG041499, Thecc1EG041501, Thecc1EG041506, Thecc1EG041507, Thecc1EG041532, Thecc1EG041568, Thecc1EG041583, Thecc1EG041624, Thecc1EG041634, Thecc1EG041670,
Thecc1EG041681, Thecc1EG041691, Thecc1EG041693, Thecc1EG041694, Thecc1EG041698, Thecc1EG041727, Thecc1EG041738, Thecc1EG041761, Thecc1EG041772, Thecc1EG041786, Thecc1EG041788, Thecc1EG041789, Thecc1EG041796, Thecc1EG041801, Thecc1EG041810, Thecc1EG041820, Thecc1EG041831, Thecc1EG041855, Thecc1EG041882, Thecc1EG041912, Thecc1EG041919, Thecc1EG041920, Thecc1EG041922, Thecc1EG041935, Thecc1EG041937,
Thecc1EG041939, Thecc1EG042003, Thecc1EG042019, Thecc1EG042079, Thecc1EG042084, Thecc1EG042103, Thecc1EG042145, Thecc1EG042151, Thecc1EG042158, Thecc1EG042172, Thecc1EG042175, Thecc1EG042176, Thecc1EG042181, Thecc1EG042183, Thecc1EG042189, Thecc1EG042195, Thecc1EG042197, Thecc1EG042216, Thecc1EG042227, Thecc1EG042231, Thecc1EG042250, Thecc1EG042255, Thecc1EG042283, Thecc1EG042284, Thecc1EG042294,
Thecc1EG042309, Thecc1EG042312, Thecc1EG042323, Thecc1EG042330, Thecc1EG042344, Thecc1EG042348, Thecc1EG042351, Thecc1EG042369, Thecc1EG042380, Thecc1EG042388, Thecc1EG042398, Thecc1EG042399, Thecc1EG042418, Thecc1EG042446, Thecc1EG042487, Thecc1EG042521, Thecc1EG042556, Thecc1EG042563, Thecc1EG042570, Thecc1EG042629, Thecc1EG042664, Thecc1EG042692, Thecc1EG042694, Thecc1EG042711, Thecc1EG042727,
Thecc1EG042741, Thecc1EG042753, Thecc1EG042768, Thecc1EG042769, Thecc1EG042782, Thecc1EG042799, Thecc1EG042805, Thecc1EG042848, Thecc1EG042968, Thecc1EG042969, Thecc1EG042986, Thecc1EG042987, Thecc1EG042998, Thecc1EG043003, Thecc1EG043009, Thecc1EG043044, Thecc1EG043066, Thecc1EG043071, Thecc1EG043076, Thecc1EG043093, Thecc1EG043094, Thecc1EG043104, Thecc1EG043123, Thecc1EG043127, Thecc1EG043128,
Thecc1EG043174, Thecc1EG043179, Thecc1EG043180, Thecc1EG043184, Thecc1EG043206, Thecc1EG043245, Thecc1EG043281, Thecc1EG043311, Thecc1EG043361, Thecc1EG043370, Thecc1EG043371, Thecc1EG043390, Thecc1EG043432, Thecc1EG043446, Thecc1EG043491, Thecc1EG043509, Thecc1EG043510, Thecc1EG043617, Thecc1EG043707, Thecc1EG043715, Thecc1EG043724, Thecc1EG043744, Thecc1EG043755, Thecc1EG043769, Thecc1EG043901,
Thecc1EG043990, Thecc1EG044048, Thecc1EG044066, Thecc1EG044173, Thecc1EG044249, Thecc1EG044260, Thecc1EG044341, Thecc1EG044534, Thecc1EG044567, Thecc1EG044615, Thecc1EG044644, Thecc1EG044736, Thecc1EG044781, Thecc1EG044826, Thecc1EG044830, Thecc1EG045017, Thecc1EG045029, Thecc1EG045043, Thecc1EG045065, Thecc1EG045068, Thecc1EG045113, Thecc1EG045137, Thecc1EG045149, Thecc1EG045161, Thecc1EG045257,
Thecc1EG045260, Thecc1EG045261, Thecc1EG045324, Thecc1EG045338, Thecc1EG045349, Thecc1EG045351, Thecc1EG045431, Thecc1EG045439, Thecc1EG045457, Thecc1EG045460, Thecc1EG045531, Thecc1EG045539, Thecc1EG045588, Thecc1EG045603, Thecc1EG045604, Thecc1EG045608, Thecc1EG045611, Thecc1EG045652, Thecc1EG045858, Thecc1EG045921, Thecc1EG045946, Thecc1EG045950, Thecc1EG045967, Thecc1EG046137, Thecc1EG046223,
Thecc1EG046224, Thecc1EG046300, Thecc1EG046346, Thecc1EG046405, Thecc1EG046426, Thecc1EG046690, Thecc1EG046707, Thecc1EG046713, Thecc1EG046718, Thecc1EG046760, Thecc1EG046763, Thecc1EG046805, Thecc1EG046812, Thecc1EG046838, Thecc1EG046839, Thecc1EG046875, Thecc1EG046891, Thecc1EG046898, Thecc1EG046915, Thecc1EG046931, Thecc1EG046933, Thecc1EG046937, Thecc1EG046943, Thecc1EG046998, Thecc1EG047045,
Thecc1EG047047, Thecc1EG047066, Thecc1EG047078, Thecc1EG047092

Regulon: Thecc1EG020889 targets
